# Protein modification > lipidation > glycophosphatidylinositol (GPI) anchor addition > GPI pre-assembly > mannosyltransferase-I complex

Organism: Cardamine hirsuta
Source: MapMan bin assignment (PLAZA 5.0)

Protein modification > lipidation > glycophosphatidylinositol (GPI) anchor addition > GPI pre-assembly > mannosyltransferase-I complex > alpha-1,4-mannosyltransferase component PIG-M (1):
CARHR191400

Protein modification > lipidation > glycophosphatidylinositol (GPI) anchor addition > GPI pre-assembly > mannosyltransferase-I complex > stabilizing component PIG-X (1):
- CARHR174600

Identifier: 18.3.4.1.3
Parent bin: Protein modification > lipidation > glycophosphatidylinositol (GPI) anchor addition > GPI pre-assembly
Child terms with annotated genes: Protein modification > lipidation > glycophosphatidylinositol (GPI) anchor addition > GPI pre-assembly > mannosyltransferase-I complex > alpha-1,4-mannosyltransferase component PIG-M (1); Protein modification > lipidation > glycophosphatidylinositol (GPI) anchor addition > GPI pre-assembly > mannosyltransferase-I complex > stabilizing component PIG-X (1)
